Organism: Alkalilimnicola ehrlichii. Proteins placed by automatic annotation (unreviewed entries).

Member: anhydro-N-acetylmuramic acid kinase (EC 2.7.1.170). Genes: anmK (CAL65_00015, A0A3E0X3Y3)
  1,6-anhydro-N-acetyl-beta-muramate + ATP + H2O = N-acetyl-D-muramate 6-phosphate + ADP + H(+) [RHEA:24952]

Pathway: peptidoglycan recycling (cell wall biogenesis) in Alkalilimnicola ehrlichii.
